One subsystem of EMBL GEMs Aerococcus sanguinicola CCUG43001, a genome-scale metabolic model of Aerococcus sanguinicola CCUG43001: 3 reactions and 3 genes.
The model file names no subsystems; reactions are grouped by the subsystem or pathway that their identifiers have in BiGG, VMH, KEGG or MetaCyc, so a group may be only a fragment of its pathway.

1. Murein polymerizing transglycosylase
   2 Undecaprenyl-diphospho-N-acetylmuramoyl-(N-acetylglucosamine)-L-ala-D-glu-meso-2,6-diaminopimeloyl-D-ala-D-ala [cytosol] → 2 H+ [cytosol] + 2 Undecaprenyl diphosphate [cytosol] + Two linked disacharide pentapeptide murein units (uncrosslinked, middle of chain) [periplasm]
   Genes: AWM72_RS01460 or AWM72_RS06725

2. Murein L,D-carboxypeptidase (murein5p5p) (periplasm), EC 3.4.17.13
   H2O + Two linked disacharide pentapeptide murein units (uncrosslinked, middle of chain) → D-Alanyl-D-alanine + Two linked disacharide pentapeptide and tripeptide murein units (uncrosslinked, middle of chain)  (periplasm)

3. Murein D,D-carboxypeptidase (murein5p3p) (periplasm), EC 3.4.16.4
   H2O + Two linked disacharide pentapeptide and tripeptide murein units (uncrosslinked, middle of chain) → D-Alanine + Two linked disacharide tetrapeptide and tripeptide murein units (uncrosslinked, middle of chain)  (periplasm)
   Genes: AWM72_RS04295

Genes: AWM72_RS04295, AWM72_RS01460, AWM72_RS06725

Subsystem: Murein Biosynthesis